Clusters of the STRING functional association network
Organism: Clostridioides difficile 630

Mixed, incl. Efflux transmembrane transporter activity, and Peptide deformylase: CAJ67411.1, CAJ68620.1, CAJ68621.1, CAJ68622.1, CAJ68623.1, CAJ68624.1, def1, CAJ68626.1, CAJ68627.1, CAJ70098.1
Efflux transmembrane transporter activity, and Bacterial regulatory proteins, tetR family: CAJ68620.1, CAJ68621.1, CAJ68622.1, CAJ68623.1, CAJ70098.1
tRNA processing, and Protein carrier chaperone: truA1, CAJ68110.1, mnmA, CAJ70101.1, dusB, mnmG, mnmE, jag, CAJ70588.1, rnpA
Mixed, incl. RidA family, and DNA alkylation repair enzyme: CAJ69393.1, CAJ69394.2, CAJ69397.1, YjgF, CAJ70061.1
tRNA processing: truA1, mnmA, dusB, mnmG, mnmE
Mixed, incl. ABC transporter transmembrane region, and CAT RNA-binding domain: CAJ66849.1, CAJ67291.1, CAJ67292.1, CAJ67487.1, tmcAL, CAJ68065.1, bltD, cwp20, CAJ68335.1, CAJ68336.1, CAJ68337.1, CAJ68338.1, Rbr2, CAJ68628.1, CAJ69554.1, CAJ69705.1, CAJ69706.2, bglG4
Beta-lactamase, and Antibiotic biosynthetic process: CAJ67291.1, CAJ67292.1, CAJ67487.1, cwp20, CAJ68335.1
Putative sugar-binding domain, and CAT RNA-binding domain: CAJ66849.1, CAJ69554.1, CAJ69705.1, CAJ69706.2, bglG4
Mixed, incl. ABC transporter transmembrane region, and Amidohydrolase: CAJ67679.1, CAJ67680.1, CAJ67681.1, CAJ67682.1, CAJ67683.1, CAJ67684.1, CAJ69095.1, CAJ69096.1, CAJ69097.1, abgT, CAJ69724.1, CAJ69725.1, CAJ70010.1, CAJ70011.1, CAJ70012.2, CAJ70013.1, CAJ70014.1
Mixed, incl. ABC transporter transmembrane region, and Oligopeptide transmembrane transport: CAJ67679.1, CAJ67680.1, CAJ67681.1, CAJ67682.1, CAJ67683.1, CAJ67684.1, CAJ69095.1, CAJ69096.1, CAJ69097.1, abgT
Mixed, incl. Oligopeptide transmembrane transport, and Aminobenzoyl-glutamate utilization protein B: CAJ67681.1, CAJ67682.1, CAJ67683.1, CAJ67684.1, abgT
Mixed, incl. SpoVT-AbrB domain, and Flavodoxin domain: CAJ70010.1, CAJ70011.1, CAJ70012.2, CAJ70013.1, CAJ70014.1
Mixed, incl. Alpha/beta hydrolase fold-1, and DNA-binding HTH domain, TetR-type, conserved site: CAJ67023.1, CAJ67464.1, CAJ67465.1, CAJ67466.1, CAJ67467.1, CAJ67524.1, CAJ67839.1, hydD, hydR, CCA62845.1, CCA62846.1, CAJ68900.1
Mixed, incl. DNA alkylation repair enzyme, and Serine aminopeptidase, S33: CAJ67023.1, CAJ67464.1, CAJ67465.1, CAJ67466.1, CAJ67467.1, CAJ67524.1, CAJ67839.1
Protein carrier chaperone, and K homology domain-like, alpha/beta: CAJ68110.1, CAJ70101.1, jag, CAJ70588.1, rnpA
Mixed, incl. DNA-binding HTH domain, TetR-type, conserved site, and VanZ-like: hydD, hydR, CCA62845.1, CCA62846.1, CAJ68900.1
Mixed, incl. Nitroreductase, and NADPH-dependent FMN reductase: CAJ66976.1, CAJ66977.3, CAJ67038.1, CAJ67300.1, CAJ67301.1, CAJ67302.1, CAJ67449.1, CAJ67504.1, CAJ67525.1, CAJ67539.1, CAJ67590.1, CAJ67663.1, CAJ67669.1, CAJ67670.1, CAJ67671.1, CAJ67672.1, CAJ67673.1, CAJ68388.1, Rbr3, CAJ68540.1, CAJ68677.1, CAJ68971.1, CAJ69281.1, CAJ69461.1, Isf, CAJ70086.1, CAJ70087.1, CAJ70088.1, CAJ70096.1, CAJ70097.1, CAJ70102.1, CAJ70149.1, CAJ70254.1, CAJ70265.1, CAJ70266.1, CAJ70539.1, CAJ70540.1, CAJ70541.1
Mixed, incl. Nitroreductase, and CAAX-box protein processing: CAJ66976.1, CAJ66977.3, CAJ67038.1, CAJ67449.1, CAJ67504.1, CAJ67525.1, CAJ67590.1, CAJ67669.1, CAJ67670.1, CAJ67671.1, CAJ67672.1, CAJ67673.1, CAJ69281.1, CAJ69461.1, CAJ70096.1, CAJ70097.1, CAJ70102.1, CAJ70254.1, CAJ70265.1, CAJ70266.1, CAJ70539.1, CAJ70540.1, CAJ70541.1
Mixed, incl. Nitroreductase, and CAAX-box protein processing: CAJ66977.3, CAJ67038.1, CAJ67449.1, CAJ67504.1, CAJ67525.1, CAJ67590.1, CAJ69281.1, CAJ69461.1, CAJ70096.1, CAJ70097.1, CAJ70102.1, CAJ70254.1, CAJ70539.1, CAJ70540.1, CAJ70541.1
Nitroreductase, and Flavin reductase like domain: CAJ66977.3, CAJ67038.1, CAJ67504.1, CAJ67590.1, CAJ69281.1, CAJ69461.1, CAJ70096.1, CAJ70097.1, CAJ70102.1, CAJ70254.1
Nitroreductase: CAJ67504.1, CAJ67590.1, CAJ69461.1, CAJ70102.1, CAJ70254.1
CAAX prenyl protease 2, MmRce1-like, and Isochorismatase-like: CAJ67449.1, CAJ67525.1, CAJ70539.1, CAJ70540.1, CAJ70541.1
Mixed, incl. Trp repressor/replication initiator, and CAAX-box protein processing: CAJ67669.1, CAJ67670.1, CAJ67671.1, CAJ67672.1, CAJ67673.1
Mixed, incl. NADPH-dependent FMN reductase, and TSCPD domain: CAJ67300.1, CAJ67301.1, CAJ67302.1, CAJ67539.1, CAJ67663.1, CAJ68388.1, Rbr3, CAJ68540.1, CAJ68677.1, CAJ68971.1, Isf, CAJ70086.1, CAJ70087.1, CAJ70088.1, CAJ70149.1
NADPH-dependent FMN reductase, and 4Fe-4S dicluster domain: CAJ67300.1, CAJ67539.1, CAJ67663.1, CAJ68540.1, CAJ68677.1, CAJ68971.1, Isf, CAJ70086.1, CAJ70087.1, CAJ70088.1
NADPH-dependent FMN reductase: CAJ67300.1, CAJ67539.1, CAJ68540.1, CAJ68677.1, Isf
Mixed, incl. Aminotransferase, class I/classII, and DUF34/NIF3 superfamily: CAJ67505.1, CAJ68340.2, CAJ69139.1, CD630_22850, AzlC, AzlD, CAJ69309.1, CAJ69927.1, YddE_3, CAJ70252.1, CAJ70253.1, CAJ70573.1
Mixed, incl. DUF34/NIF3 superfamily, and Dienelactone hydrolase family: CAJ67505.1, CAJ68340.2, CAJ69139.1, CAJ70252.1, CAJ70253.1
Mixed, incl. Phenazine biosynthesis PhzF protein, and Aminotransferase class I and II: CD630_22850, AzlC, AzlD, CAJ69927.1, YddE_3
Mostly uncharacterized, incl. Helix_turn_helix gluconate operon transcriptional repressor, and ABC-2 membrane transporter-like: sleB, CCA62807.1, CCA62808.1, CAJ67484.1, CAJ67485.1, CAJ67486.1, rsiT, csfT, CAJ67594.1, CAJ67889.1, CAJ67891.1, CAJ67892.2, CAJ67893.1, CAJ67894.1, CAJ68326.1, CAJ68327.1, CAJ68328.1, CAJ68367.1, CAJ68368.1, CAJ68369.1, CAJ68468.1, CAJ68469.1, CAJ68470.1, CAJ68471.1, CAJ68472.1, CAJ68473.1, CAJ68474.1, CAJ68475.1, CAJ68476.1, CAJ68482.1, CAJ68483.1, CAJ68484.1, CAJ68485.1, CAJ68486.1, CAJ68760.1, CAJ68761.1, CAJ68762.1, csfU, rsiU, CAJ68765.1, CAJ68766.1, CAJ68770.1, CAJ68771.1, CAJ68906.1, RepL, CAJ68908.1, CAJ68909.1, CAJ68910.1, CAJ70056.1, CAJ70057.1, CAJ70058.1
Mostly uncharacterized, incl. Helix_turn_helix gluconate operon transcriptional repressor, and ABC-2 family transporter protein: sleB, CCA62807.1, CCA62808.1, CAJ67484.1, CAJ67485.1, CAJ67486.1, rsiT, csfT, CAJ67594.1, CAJ68367.1, CAJ68368.1, CAJ68369.1, CAJ68468.1, CAJ68469.1, CAJ68470.1, CAJ68471.1, CAJ68472.1, CAJ68473.1, CAJ68474.1, CAJ68475.1, CAJ68476.1, CAJ68482.1, CAJ68483.1, CAJ68484.1, CAJ68485.1, CAJ68486.1, CAJ68760.1, CAJ68761.1, CAJ68762.1, csfU, rsiU, CAJ68765.1, CAJ68766.1, CAJ68906.1, RepL, CAJ68908.1, CAJ68909.1, CAJ68910.1, CAJ70056.1, CAJ70057.1, CAJ70058.1
Mixed, incl. Helix_turn_helix gluconate operon transcriptional repressor, and ABC-2 membrane transporter-like: CCA62807.1, CCA62808.1, CAJ67484.1, CAJ67485.1, CAJ67486.1, CAJ67594.1, CAJ68367.1, CAJ68368.1, CAJ68369.1, CAJ68468.1, CAJ68469.1, CAJ68470.1, CAJ68471.1, CAJ68472.1, CAJ68473.1, CAJ68474.1, CAJ68475.1, CAJ68476.1, CAJ68482.1, CAJ68483.1, CAJ68484.1, CAJ68485.1, CAJ68486.1, CAJ68906.1, RepL, CAJ68908.1, CAJ68909.1, CAJ68910.1, CAJ70056.1, CAJ70057.1, CAJ70058.1
Mixed, incl. ABC-2 family transporter protein, and Helix_turn_helix gluconate operon transcriptional repressor: CAJ67594.1, CAJ68367.1, CAJ68368.1, CAJ68369.1, CAJ68468.1, CAJ68469.1, CAJ68470.1, CAJ68471.1, CAJ68472.1, CAJ68473.1, CAJ68474.1, CAJ68475.1, CAJ68476.1, CAJ68482.1, CAJ68483.1, CAJ68484.1, CAJ68485.1, CAJ68486.1, CAJ70056.1, CAJ70057.1, CAJ70058.1
Mixed, incl. Mechanosensitive ion channel, and Helix_turn_helix gluconate operon transcriptional repressor: CAJ67594.1, CAJ68367.1, CAJ68368.1, CAJ68369.1, CAJ68482.1, CAJ68483.1, CAJ68484.1, CAJ68485.1, CAJ68486.1, CAJ70056.1, CAJ70057.1, CAJ70058.1
Mixed, incl. Mechanosensitive ion channel, and Major Facilitator Superfamily: CAJ67594.1, CAJ68482.1, CAJ68483.1, CAJ68484.1, CAJ68485.1, CAJ68486.1
Mixed, incl. Ribonuclease III domain, and RNA 2-O ribose methyltransferase, substrate binding: CCA62785.1, cysS, mrnC, CAJ66869.1, CAJ66870.1
Mixed, incl. Helix_turn_helix gluconate operon transcriptional repressor, and ABC transporter-like, conserved site: CAJ68471.1, CAJ68472.1, CAJ68473.1, CAJ68474.1, CAJ68475.1, CAJ68476.1
Mixed, incl. ABC-2 membrane transporter-like, and Helix_turn_helix gluconate operon transcriptional repressor: CCA62807.1, CCA62808.1, CAJ67484.1, CAJ67485.1, CAJ67486.1, CAJ68906.1, RepL, CAJ68908.1, CAJ68909.1, CAJ68910.1
Mixed, incl. ABC-2 membrane transporter-like, and Helix_turn_helix gluconate operon transcriptional repressor: CAJ68906.1, RepL, CAJ68908.1, CAJ68909.1, CAJ68910.1
Mixed, incl. ABC-2 membrane transporter-like, and Helix_turn_helix gluconate operon transcriptional repressor: CCA62807.1, CCA62808.1, CAJ67484.1, CAJ67485.1, CAJ67486.1
